Erythrocytes take up carbon dioxide and release oxygen

Organism: Rattus norvegicus
Source: Reactome R-RNO-1237044; GO: bicarbonate transport (GO:0015701)

Inferred computationally, by protein orthology, from the curated human pathway; names of forms and residue numbers follow that pathway's proteins.

Part of: O2/CO2 exchange in erythrocytes

Evidence (PubMed): 15491402, 19879980, 10747205

Steps, following the curated links (steps without a link are placed after those that make their inputs):

Step 1. AQP1 tetramer transports CO2 from extracellular region to cytosol
Inputs: CO2 [extracellular region]
Outputs: CO2 [cytosol]
Catalysed by: AQP1 tetramer [plasma membrane], carbon dioxide transmembrane transporter activity
Where:
  AQP1 tetramer = complex of 4 AQP1
Evidence (PubMed): 17012249, 12754312, 16563834, 19273840, 9486145
Follows, from another pathway: IDH3 complex decarboxylates isocitrate (in Citric acid cycle (TCA cycle)); IDH2 dimer decarboxylates isocitrate (in Citric acid cycle (TCA cycle)); OGDH dimer decarboxylates 2-OG (in Succinyl-CoA Biosynthesis)
Followed by: step 5, step 3

Step 2. RHAG transports CO2 from extracellular region to cytosol
Inputs: CO2 [extracellular region]
Outputs: CO2 [cytosol]
Catalysed by: RHAG [plasma membrane], carbon dioxide transmembrane transporter activity
Evidence (PubMed): 17712059, 16563834, 19273840
Follows, from another pathway: IDH3 complex decarboxylates isocitrate (in Citric acid cycle (TCA cycle)); IDH2 dimer decarboxylates isocitrate (in Citric acid cycle (TCA cycle)); OGDH dimer decarboxylates 2-OG (in Succinyl-CoA Biosynthesis)
Followed by: step 5, step 3

Step 3. CA1:Zn2+,CA2:Zn2+ hydrate CO2 to HCO3-
Inputs: CO2 + H2O
Outputs: H+ + HCO3-
Location: cytosol
Catalysed by: CA1:Zn2+,CA2:Zn2+, carbonate dehydratase activity (EC 4.2.1.1)
Where:
  HCO3- = hydrogencarbonate
  CA1:Zn2+,CA2:Zn2+ = any of CA1:Zn2+, CA2:Zn2+
  CA1:Zn2+ = complex of Zn2+, CA1
  CA2:Zn2+ = complex of Zn2+, CA2
Evidence (PubMed): 4994926, 6407977, 6433979, 6819139, 234739, 3080418, 1554744, 9336012
Followed by: step 4

Step 4. SLC4A1 exchanges cytosolic HCO3- for extracellular Cl-
Inputs: Cl- [extracellular region] + HCO3- [cytosol]
Outputs: Cl- [cytosol] + HCO3- [extracellular region]
Catalysed by: SLC4A1 dimer [plasma membrane], solute:inorganic anion antiporter activity
Where:
  SLC4A1 dimer = complex of 2 SLC4A1
Evidence (PubMed): 11606574, 12933803, 8972395
Leads on, in another pathway, to: H+ + HCO3- -> H2O + CO2 (in Erythrocytes take up oxygen and release carbon dioxide)

Step 5. Bohr Effect
Inputs: OxyHbA + 4 CO2 + 4 H+
Outputs: Protonated Carbamino DeoxyHbA + 4 O2
Location: cytosol
Where:
  OxyHbA = complex of 2 Hemoglobin beta:ferroheme b:oxygen, 2 Hemoglobin alpha:ferroheme b:oxygen
  Hemoglobin beta:ferroheme b:oxygen = complex of HBB (Hbb-b1), O2, ferroheme
  ferroheme = ferroheme b(2-)
  Hemoglobin alpha:ferroheme b:oxygen = complex of HBA1, O2, ferroheme
  Protonated Carbamino DeoxyHbA = complex of 2 Protonated Carbamino Hemoglobin alpha:ferroheme b, 2 Protonated Carbamino Hemoglobin beta: ferroheme b
  Protonated Carbamino Hemoglobin alpha:ferroheme b = complex of CO-H+-HBA1 (Hba1), ferroheme
  CO-H+-HBA1 (Hba1): with carboxylated residue at 2, protonated residue
  Protonated Carbamino Hemoglobin beta: ferroheme b = complex of ferroheme, CO-H+-HBB (Hbb-b1)
  CO-H+-HBB (Hbb-b1): with carboxylated residue at 2, protonated residue
Evidence (PubMed): 14958, 4975618, 17990881, 3136125, 8300612, 4514311, 16992238, 5656372, 20230836, 21041929, 20162361, 16994616, 1395, 4647257, 10529219

Step 6. CA1:Zn2+,CA2:Zn2+ bind CA inhibitors
Inputs: CA inhibitors + CA1:Zn2+,CA2:Zn2+
Outputs: CA1:Zn2+,CA2:Zn2+:CA inhibitors
Location: cytosol
Where:
  CA inhibitors = any of methocarbamol, methazolamide, zonisamide, acetazolamide, topiramate, diclofenamide, ethoxzolamide, brinzolamide, dorzolamide, sultiame
  methocarbamol = methocarbamol [Guide to Pharmacology:6829]
  methazolamide = methazolamide [Guide to Pharmacology:6828]
  zonisamide = zonisamide [Guide to Pharmacology:7047]
  acetazolamide = acetazolamide [Guide to Pharmacology:6792]
  topiramate = topiramate [Guide to Pharmacology:6849]
  diclofenamide = diclofenamide [Guide to Pharmacology:6807]
  ethoxzolamide = ethoxzolamide [Guide to Pharmacology:6814]
  brinzolamide = brinzolamide [Guide to Pharmacology:6797]
  dorzolamide = dorzolamide [Guide to Pharmacology:6810]
  sultiame = Sultiame [PubChem Compound:5356]
  CA1:Zn2+,CA2:Zn2+:CA inhibitors = complex of CA inhibitors, CA1:Zn2+,CA2:Zn2+
Evidence (PubMed): 19668749, 9143858, 25937211, 10614682, 8070313, 18336310, 23514045, 8875343, 12500287

Step 7. CYB5Rs reduce MetHb to HbA
Inputs: MetHb + NADH
Outputs: HbA + NAD + H+
Location: cytosol
Catalysed by: CYB5Rs [endoplasmic reticulum membrane], cytochrome-b5 reductase activity, acting on NAD(P)H (EC 1.6.2.2)
Where:
  MetHb = complex of 2 Hemoglobin beta:ferriheme b, 2 Hemoglobin alpha:ferriheme b
  Hemoglobin beta:ferriheme b = complex of FeHM, HBB (Hbb-b1)
  FeHM = ferriheme b
  Hemoglobin alpha:ferriheme b = complex of HBA1, FeHM
  HbA = complex of 2 Hemoglobin alpha:ferroheme b, 2 Hemoglobin beta:ferroheme b
  Hemoglobin alpha:ferroheme b = complex of HBA1, ferroheme
  Hemoglobin beta:ferroheme b = complex of HBB (Hbb-b1), ferroheme
  CYB5Rs = any of CYB5R1, CYB5R2, CYB5R4, CYB5RL
Evidence (PubMed): 15131110, 15858218, 10611283

Step 8. H2O + CO2 -> H+ + HCO3-
Inputs: CO2 + H2O
Outputs: H+ + HCO3-
Location: extracellular region
Catalysed by: CA4:Zn2+ [plasma membrane], carbonate dehydratase activity (EC 4.2.1.1)
Where:
  CA4:Zn2+ = complex of N-seryl-glycosylphosphatidylinositolethanolamine-CA4 (Ca4), Zn2+
  N-seryl-glycosylphosphatidylinositolethanolamine-CA4 (Ca4): with N-seryl-glycosylphosphatidylinositolethanolamine at 284
Evidence (PubMed): 10090333, 15501038, 9054574, 2111324, 1311094, 9336012
Follows, from another pathway: IDH3 complex decarboxylates isocitrate (in Citric acid cycle (TCA cycle)); IDH2 dimer decarboxylates isocitrate (in Citric acid cycle (TCA cycle)); OGDH dimer decarboxylates 2-OG (in Succinyl-CoA Biosynthesis)

Participating genes (12): Aqp1, Ca1, Ca2, Ca4, Cyb5r1, Cyb5r2, Cyb5r4, Cyb5rl, Hba1, Hbb-b1, Rhag, Slc4a1